L-proline biosynthesis in Fulmarus glacialis

Class: Amino-acid biosynthesis. Proteins placed by automatic annotation (unreviewed entries).

Sub-pathway: L-glutamate 5-semialdehyde from L-glutamate
Step 2 of 2: glutamate-5-semialdehyde dehydrogenase (EC 1.2.1.41); glutamate 5-kinase (EC 2.7.2.11). Genes: N327_03365 (A0A093J0N1)
  L-glutamate 5-semialdehyde + phosphate + NADP(+) = L-glutamyl 5-phosphate + NADPH + H(+) [RHEA:19541]
  L-glutamate + ATP = L-glutamyl 5-phosphate + ADP [RHEA:14877]

Sub-pathway: L-glutamate 5-semialdehyde from L-ornithine
Step 1 of 1: ornithine aminotransferase (EC 2.6.1.13). Genes: N327_12198 (A0A093IRB0)
  a 2-oxocarboxylate + L-ornithine = L-glutamate 5-semialdehyde + an L-alpha-amino acid [RHEA:13877]
  L-ornithine + 2-oxoglutarate = L-glutamate 5-semialdehyde + L-glutamate [RHEA:25160]

Sub-pathway: L-proline from L-glutamate 5-semialdehyde
Step 1 of 1: pyrroline-5-carboxylate reductase (EC 1.5.1.2). Genes: N327_01354 (A0A093JFG6)
  L-proline + NAD(+) = (S)-1-pyrroline-5-carboxylate + NADH + 2 H(+) [RHEA:14105]
  L-proline + NADP(+) = (S)-1-pyrroline-5-carboxylate + NADPH + 2 H(+) [RHEA:14109]
